MapMan bin: Enzyme classification > EC_3 hydrolases > EC_3.6 hydrolase acting on acid anhydride
Species: Phyllostachys edulis
Database: MapMan bin assignment (PLAZA 5.0)
Identifier: 50.3.6
Parent bin: Enzyme classification > EC_3 hydrolases

Genes assigned to this bin (42):
PH02Gene00643, PH02Gene15916, PH02Gene39738, PH02Gene41810, PH02Gene18275, PH02Gene42434, PH02Gene34481, PH02Gene03446, PH02Gene03744, PH02Gene04495, PH02Gene34320, PH02Gene19284, PH02Gene03443, PH02Gene27759, PH02Gene12817, PH02Gene22942, PH02Gene17993, PH02Gene49597, PH02Gene37392, PH02Gene18118, PH02Gene49135, PH02Gene12796, PH02Gene17577, PH02Gene12981, PH02Gene42418,
PH02Gene32378, PH02Gene39756, PH02Gene13034, PH02Gene20271, PH02Gene16834, PH02Gene27331, PH02Gene27762, PH02Gene00806, PH02Gene14468, PH02Gene06446, PH02Gene22101, PH02Gene36326, PH02Gene20154, PH02Gene45261, PH02Gene11497, PH02Gene19626, PH02Gene17548
